Ubiquinone biosynthesis in Arminella tubonensis

Class: Cofactor biosynthesis. Proteins placed by automatic annotation (unreviewed entries).

Member: 4-hydroxybenzoate polyprenyltransferase (EC 2.5.1.39). Genes: ubiA (CPY51_27145, A0A2W4CUW8)
  all-trans-octaprenyl diphosphate + 4-hydroxybenzoate = 4-hydroxy-3-(all-trans-octaprenyl)benzoate + diphosphate [RHEA:27782]
Member: 2-methoxy-6-polyprenyl-1,4-benzoquinol methylase (EC 2.1.1.201); demethylmenaquinone methyltransferase (EC 2.1.1.163). Genes: ubiE (CPY51_19075, A0A2W4D408)
  a 2-methoxy-6-(all-trans-polyprenyl)benzene-1,4-diol + S-adenosyl-L-methionine = a 5-methoxy-2-methyl-3-(all-trans-polyprenyl)benzene-1,4-diol + S-adenosyl-L-homocysteine + H(+) [RHEA:28286]
  a 2-demethylmenaquinol + S-adenosyl-L-methionine = a menaquinol + S-adenosyl-L-homocysteine + H(+) [RHEA:42640]
Member: 3-demethylubiquinol 3-O-methyltransferase (EC 2.1.1.64); 2-polyprenyl-6-hydroxyphenol methylase (EC 2.1.1.222). Genes: ubiG (CPY51_24420, A0A2W4CVG3)
  a 3-demethylubiquinol + S-adenosyl-L-methionine = a ubiquinol + S-adenosyl-L-homocysteine + H(+) [RHEA:44380]
  a 3-(all-trans-polyprenyl)benzene-1,2-diol + S-adenosyl-L-methionine = a 2-methoxy-6-(all-trans-polyprenyl)phenol + S-adenosyl-L-homocysteine + H(+) [RHEA:31411]
Other members. Genes: CPY51_21390 (A0A2W4CDU4), ubiB (CPY51_19080, A0A2W4CPB4), CPY51_25545 (A0A2W4EE40)
